Acetyl-CoA biosynthesis in Peribacillus deserti

Class: Metabolic intermediate biosynthesis. Proteins placed by automatic annotation (unreviewed entries).

Sub-pathway: acetyl-CoA from acetate
Step 1 of 2: acetate kinase (EC 2.7.2.1). Genes: ackA (CUU66_21835, A0A2N5M0M1)
  acetate + ATP = acetyl phosphate + ADP [RHEA:11352]
